CDP-diacylglycerol biosynthesis in Cannabis sativa

Class: Phospholipid metabolism. Proteins placed by automatic annotation (unreviewed entries).

Sub-pathway: CDP-diacylglycerol from sn-glycerol 3-phosphate
Step 1 of 3: glycerol-3-phosphate 1-O-acyltransferase (EC 2.3.1.15). Genes: evm.TU.04.688 (A0A803PID9)
  sn-glycerol 3-phosphate + an acyl-CoA = a 1-acyl-sn-glycero-3-phosphate + CoA [RHEA:15325]
Step 2 of 3: 1-acylglycerol-3-phosphate O-acyltransferase (EC 2.3.1.51). Genes: G4B88_020381 (A0A7J6DMP4), G4B88_005558 (A0A7J6DQZ8), G4B88_018801 (A0A7J6DZN1), G4B88_020743 (A0A7J6EXM3), G4B88_008502 (A0A7J6FAW7), evm.TU.01.2862 (A0A803NMW9), evm.TU.02.1381 (A0A803NTE6), LOC115703157 (A0A803R467)
  a 1-acyl-sn-glycero-3-phosphate + an acyl-CoA = a 1,2-diacyl-sn-glycero-3-phosphate + CoA [RHEA:19709]
Step 3 of 3: phosphatidate cytidylyltransferase (EC 2.7.7.41). Genes: G4B88_005517 (A0A7J6EXX5), G4B88_010622 (A0A7J6G8T0), G4B88_022602 (A0A7J6HXE4), G4B88_013964 (A0A7J6I0U5), evm.TU.02.1870 (A0A803NVE3), evm.TU.02.1991 (A0A803NVX0), evm.TU.02.2808 (A0AB40E640), LOC115722601 (A0AB40E676)
  a 1,2-diacyl-sn-glycero-3-phosphate + CTP + H(+) = a CDP-1,2-diacyl-sn-glycerol + diphosphate [RHEA:16229]

Not placed at a step:
Member: RNA-directed RNA polymerase (EC 2.7.7.48); DNA-directed RNA polymerase (EC 2.7.7.6). Genes: evm.TU.03.1761 (A0A803P6J7)
  RNA(n) + a ribonucleoside 5'-triphosphate = RNA(n+1) + diphosphate [RHEA:21248]
Other members. Genes: G4B88_000770 (A0A7J6I2D1), LOC115697436 (A0A803QH23)
